Organism: Amborella trichopoda
Source: AmborellaCyc enzyme list, placed on PMN pathways by enzyme name (computationally predicted pathway/genome database)

Reactions in order:
1. ADP [in] + phosphate [in] + 4 H+ [out] <=> ATP [in] + H2O [in] + 3 H+ [in] (EC 7.1.2.2; location: inner membrane (sensu Gram-negative Bacteria))
   enzyme: ATP synthase, encoded by V1.0_SCAFFOLD00025.208, V1.0_SCAFFOLD00077.163, V1.0_SCAFFOLD00334.5, V1.0_SCAFFOLD00738.1, V1.0_SCAFFOLD00001.547, V1.0_SCAFFOLD00022.315, V1.0_SCAFFOLD00022.392, V1.0_SCAFFOLD02802.1, V1.0_SCAFFOLD00012.116, V1.0_SCAFFOLD02513.1, V1.0_SCAFFOLD00065.79, V1.0_SCAFFOLD00102.55, V1.0_SCAFFOLD00606.1, V1.0_SCAFFOLD00037.79, V1.0_SCAFFOLD00019.173, V1.0_SCAFFOLD00037.147, V1.0_SCAFFOLD00037.148, V1.0_SCAFFOLD00030.207, V1.0_SCAFFOLD00075.32, V1.0_SCAFFOLD00019.8, V1.0_SCAFFOLD00175.31, V1.0_SCAFFOLD00095.107, V1.0_SCAFFOLD00193.10, V1.0_SCAFFOLD00058.2, V1.0_SCAFFOLD00006.17, V1.0_SCAFFOLD00006.19, V1.0_SCAFFOLD00066.199, V1.0_SCAFFOLD00039.50

Genes (28): V1.0_SCAFFOLD00025.208, V1.0_SCAFFOLD00077.163, V1.0_SCAFFOLD00334.5, V1.0_SCAFFOLD00738.1, V1.0_SCAFFOLD00001.547, V1.0_SCAFFOLD00022.315, V1.0_SCAFFOLD00022.392, V1.0_SCAFFOLD02802.1, V1.0_SCAFFOLD00012.116, V1.0_SCAFFOLD02513.1, V1.0_SCAFFOLD00065.79, V1.0_SCAFFOLD00102.55, V1.0_SCAFFOLD00606.1, V1.0_SCAFFOLD00037.79, V1.0_SCAFFOLD00019.173, V1.0_SCAFFOLD00037.147, V1.0_SCAFFOLD00037.148, V1.0_SCAFFOLD00030.207, V1.0_SCAFFOLD00075.32, V1.0_SCAFFOLD00019.8, V1.0_SCAFFOLD00175.31, V1.0_SCAFFOLD00095.107, V1.0_SCAFFOLD00193.10, V1.0_SCAFFOLD00058.2, V1.0_SCAFFOLD00006.17, V1.0_SCAFFOLD00006.19, V1.0_SCAFFOLD00066.199, V1.0_SCAFFOLD00039.50

The pathway described above is: ATP biosynthesis

Identifier: PWY-7980
Pathway class: Generation of Precursor Metabolites and Energy
Linked pathways: ATP -> adenosine deoxyribonucleotides de novo biosynthesis II; ADP -> adenosine ribonucleotides de novo biosynthesis
Evidence in the reference record: experimental
